RNA biosynthesis > DNA-dependent RNA polymerase (Pol) complexes > Pol I catalytic components
Cenchrus purpureus, MapMan bin assignment (PLAZA 5.0)

Identifier: 15.1.1
Parent bin: RNA biosynthesis > DNA-dependent RNA polymerase (Pol) complexes
Child terms with annotated genes: RNA biosynthesis > DNA-dependent RNA polymerase (Pol) complexes > Pol I catalytic components > subunit 1 (3); RNA biosynthesis > DNA-dependent RNA polymerase (Pol) complexes > Pol I catalytic components > subunit 2 (2)

RNA biosynthesis > DNA-dependent RNA polymerase (Pol) complexes > Pol I catalytic components > subunit 1 (3):
- GWHGAORA029519
- GWHGAORA032360
- GWHGAORA056983

RNA biosynthesis > DNA-dependent RNA polymerase (Pol) complexes > Pol I catalytic components > subunit 2 (2):
- GWHGAORA018459
- GWHGAORA052151
